Pathway: Alanine, aspartate and glutamate metabolism - Spirosoma oryzicola
KEGG pathway soq00250
Organism: Spirosoma oryzicola (Prokaryotes > Bacteria > Bacteroidota > Spirosoma)
Derived from the reference map by orthology, which does not show that the pathway is active here.
Class: Metabolism > Amino acid metabolism

Reactions
- Succinate semialdehyde => Succinate. Succinate semialdehyde + NAD+ + H2O <=> Succinate + NADH + H+ (R00713, EC 1.2.1.16). Catalysed by succinate-semialdehyde dehydrogenase / glutarate-semialdehyde dehydrogenase: LQ777_02960.
- Succinate semialdehyde => Succinate. Succinate semialdehyde + NADP+ + H2O <=> Succinate + NADPH + H+ (R00714, EC 1.2.1.16, 1.2.1.79). Catalysed by succinate-semialdehyde dehydrogenase / glutarate-semialdehyde dehydrogenase: LQ777_02960.
- L-Glutamate <=> Ammonia + 2-Oxoglutarate. L-Glutamate + NAD+ + H2O <=> 2-Oxoglutarate + Ammonia + NADH + H+ (R00243, EC 1.4.1.3). Catalysed by glutamate dehydrogenase (NAD(P)+): LQ777_00500.
- L-Glutamate <=> Ammonia + 2-Oxoglutarate. L-Glutamate + NADP+ + H2O <=> 2-Oxoglutarate + Ammonia + NADPH + H+ (R00248, EC 1.4.1.13, 1.4.1.3). Catalysed by glutamate dehydrogenase (NAD(P)+): LQ777_00500; glutamate synthase (NADPH) large chain: gltB (LQ777_15665); glutamate synthase (NADPH) small chain: LQ777_15670.
- L-Glutamine + 2-Oxoglutarate => L-Glutamate. 2 L-Glutamate + NADP+ <=> L-Glutamine + 2-Oxoglutarate + NADPH + H+ (R00114, EC 1.4.1.13). Catalysed by glutamate synthase (NADPH) large chain: gltB; glutamate synthase (NADPH) small chain: LQ777_15670.
- L-Glutamate => L-Glutamine. ATP + L-Glutamate + Ammonia <=> ADP + Orthophosphate + L-Glutamine (R00253, EC 6.3.1.2). Catalysed by glutamine synthetase: LQ777_04025, LQ777_14875, LQ777_14880.
- L-Glutamine => Ammonia + L-Glutamate. L-Glutamine + H2O <=> L-Glutamate + Ammonia (R00256, EC 3.5.1.2, 6.3.5.5). Catalysed by carbamoyl-phosphate synthase large subunit: carB (LQ777_21710); carbamoyl-phosphate synthase small subunit: carA (LQ777_23120); phosphoribosylformylglycinamidine synthase subunit PurQ / glutaminase: purQ (LQ777_06870).
- L-Glutamine => Carbamoyl phosphate. 2 ATP + L-Glutamine + HCO3- + H2O <=> 2 ADP + Orthophosphate + L-Glutamate + Carbamoyl phosphate (R00575, EC 6.3.5.5). Catalysed by carbamoyl-phosphate synthase large subunit: carB; carbamoyl-phosphate synthase small subunit: carA.
- 2-Oxoglutaramate => 2-Oxoglutarate. 2-Oxoglutaramate + H2O <=> 2-Oxoglutarate + Ammonia (R00269, EC 3.5.1.3). Catalysed by omega-amidase: LQ777_23860.
- L-Glutamine => D-Glucosamine 6-phosphate. L-Glutamine + D-Fructose 6-phosphate <=> L-Glutamate + D-Glucosamine 6-phosphate (R00768, EC 2.6.1.16). Catalysed by glutamine---fructose-6-phosphate transaminase (isomerizing): glmS (LQ777_07460).
- L-Glutamine => 5-Phosphoribosylamine. 5-Phosphoribosylamine + Diphosphate + L-Glutamate <=> L-Glutamine + 5-Phospho-alpha-D-ribose 1-diphosphate + H2O (R01072, EC 2.4.2.14). Catalysed by amidophosphoribosyltransferase: LQ777_17255.
- (S)-1-Pyrroline-5-carboxylate <=> L-Glutamate. (S)-1-Pyrroline-5-carboxylate + NAD+ + 2 H2O <=> L-Glutamate + NADH + H+ (R00707, EC 1.2.1.88). Catalysed by 1-pyrroline-5-carboxylate dehydrogenase: pruA (LQ777_00090).
- (S)-1-Pyrroline-5-carboxylate <=> L-Glutamate. (S)-1-Pyrroline-5-carboxylate + NADP+ + 2 H2O <=> L-Glutamate + NADPH + H+ (R00708, EC 1.2.1.88). Catalysed by 1-pyrroline-5-carboxylate dehydrogenase: pruA.
- L-Alanine <=> Pyruvate. L-Alanine + 2-Oxoglutarate <=> Pyruvate + L-Glutamate (R00258, EC 2.6.1.2). Catalysed by alanine-synthesizing transaminase: LQ777_13895.
- Pyruvate => L-Alanine. L-Alanine + NAD+ + H2O <=> Pyruvate + Ammonia + NADH + H+ (R00396, EC 1.4.1.1). Catalysed by alanine dehydrogenase: LQ777_04055, ald (LQ777_04760).
- 2-Oxosuccinamate => Oxaloacetate. 2-Oxosuccinamate + H2O <=> Oxaloacetate + Ammonia (R00348, EC 3.5.1.3). Catalysed by omega-amidase: LQ777_23860.
- L-Aspartate <=> Oxaloacetate. L-Aspartate + 2-Oxoglutarate <=> Oxaloacetate + L-Glutamate (R00355, EC 2.6.1.1). Catalysed by aspartate aminotransferase: LQ777_01975.
- L-Aspartate => Oxaloacetate. L-Aspartate + H2O + Oxygen <=> Oxaloacetate + Ammonia + Hydrogen peroxide (R00357, EC 1.4.3.16). Catalysed by L-aspartate oxidase: nadB (LQ777_23585).
- L-Asparagine => L-Aspartate. L-Asparagine + H2O <=> L-Aspartate + Ammonia (R00485, EC 3.5.1.1). Catalysed by L-asparaginase: LQ777_09805.
- L-Aspartate => N6-(1,2-Dicarboxyethyl)-AMP. GTP + IMP + L-Aspartate <=> GDP + Orthophosphate + N6-(1,2-Dicarboxyethyl)-AMP (R01135, EC 6.3.4.4). Catalysed by adenylosuccinate synthase: LQ777_12305.
- N6-(1,2-Dicarboxyethyl)-AMP => Fumarate. N6-(1,2-Dicarboxyethyl)-AMP <=> Fumarate + AMP (R01083, EC 4.3.2.2). Catalysed by adenylosuccinate lyase: purB (LQ777_23475).
- L-Aspartate => N-Carbamoyl-L-aspartate. Carbamoyl phosphate + L-Aspartate <=> Orthophosphate + N-Carbamoyl-L-aspartate (R01397, EC 2.1.3.2). Catalysed by aspartate carbamoyltransferase catalytic subunit: LQ777_07320.
- L-Aspartate => N-(L-Arginino)succinate. ATP + L-Citrulline + L-Aspartate <=> AMP + Diphosphate + N-(L-Arginino)succinate (R01954, EC 6.3.4.5). Catalysed by argininosuccinate synthase: LQ777_07050.
- N-(L-Arginino)succinate => Fumarate. N-(L-Arginino)succinate <=> Fumarate + L-Arginine (R01086, EC 4.3.2.1). Catalysed by argininosuccinate lyase: argH (LQ777_07405).

Compounds on the reference map, across all species
Ammonia; Pyruvate; L-Glutamate; 2-Oxoglutarate; Oxaloacetate; L-Alanine; Succinate; L-Aspartate; L-Glutamine; Fumarate; L-Asparagine; Citrate; Carbamoyl phosphate; Succinate semialdehyde; 4-Aminobutanoate; D-Glucosamine 6-phosphate; D-Aspartate; N-Carbamoyl-L-aspartate; 2-Oxoglutaramate; N-Acetyl-L-aspartate; 2-Oxosuccinamate; 5-Phosphoribosylamine; N-(L-Arginino)succinate; N6-(1,2-Dicarboxyethyl)-AMP; (S)-1-Pyrroline-5-carboxylate; N-Acetylaspartylglutamate; beta-Citryl-L-glutamate; N-Acetylaspartylglutamylglutamate

Related pathways
- Glycolysis / Gluconeogenesis; Citrate cycle (TCA cycle); Arginine biosynthesis; Purine metabolism; Pyrimidine metabolism; Glycine, serine and threonine metabolism; Monobactam biosynthesis; Lysine biosynthesis; Arginine and proline metabolism; Histidine metabolism; beta-Alanine metabolism; Cyanoamino acid metabolism; D-Amino acid metabolism; Glutathione metabolism; Amino sugar and nucleotide sugar metabolism; Pyruvate metabolism; Glyoxylate and dicarboxylate metabolism; Butanoate metabolism; C5-Branched dibasic acid metabolism; Nicotinate and nicotinamide metabolism; Pantothenate and CoA biosynthesis; Porphyrin metabolism; Nitrogen metabolism
